Isoleucine, leucine, valine biosynthesis in Phoenicibacter congonensis Marseille-P3241

Genome GCF_900169485.1 (Actinomycetota); 10 of 11 orthologous groups present.

- IlvA, Threonine deaminase (COG1171; EC 4.3.1.19): B5449_RS05045 (WP_079536236.1, 396 aa)
  L-threonine = 2-oxobutanoate + NH4(+)
- IlvB, Acetolactate synthase large subunit (COG0028; EC 2.2.1.6): B5449_RS05075 (WP_079536961.1, 555 aa)
  2 pyruvate + H(+) = (2S)-2-acetolactate + CO2
- IlvH, Acetolactate synthase small subunit (COG0440; EC 2.2.1.6): B5449_RS05080 (WP_079536253.1, 168 aa)
  2 pyruvate + H(+) = (2S)-2-acetolactate + CO2
- IlvC, Ketol-acid reductoisomerase (COG0059; EC 1.1.1.86): B5449_RS05085 (WP_079536255.1, 338 aa)
  (1) (2R)-2,3-dihydroxy-3-methylbutanoate + NADP(+) = (2S)-2-acetolactate + NADPH + H(+). (2) (2R,3R)-2,3-dihydroxy-3-methylpentanoate + NADP(+) = (S)-2-ethyl-2-hydroxy-3-oxobutanoate + NADPH + H(+)
- IlvD, Dihydroxyacid dehydratase (COG0129; EC 4.2.1.9): B5449_RS05090 (WP_079536258.1, 552 aa)
  (2R)-2,3-dihydroxy-3-methylbutanoate = 3-methyl-2-oxobutanoate + H2O
- LeuA, Isopropylmalate synthase (COG0119; EC 2.3.3.13): B5449_RS05055 (WP_079536241.1, 557 aa)
  3-methyl-2-oxobutanoate + acetyl-CoA + H2O = (2S)-2-isopropylmalate + CoA + H(+)
- LeuC, 3-isopropylmalate dehydratase large subunit (COG0065; EC 4.2.1.33): B5449_RS05060 (WP_079536243.1, 418 aa)
  (2R,3S)-3-isopropylmalate = (2S)-2-isopropylmalate
- LeuD, 3-isopropylmalate dehydratase small subunit (COG0066; EC 4.2.1.33): B5449_RS05065 (WP_079536246.1, 162 aa)
  (2R,3S)-3-isopropylmalate = (2S)-2-isopropylmalate
- IlvE, Branched-chain amino acid aminotransferase (COG0115; EC 2.6.1.42): B5449_RS01550 (WP_079535374.1, 309 aa), B5449_RS03285 (WP_079535753.1, 279 aa)
  L-leucine + 2-oxoglutarate = 4-methyl-2-oxopentanoate + L-glutamate
- AspB, Alanine aminotransferase (COG0436; EC 2.6.1.2): B5449_RS00950 (WP_079535267.1, 392 aa), B5449_RS01455 (WP_079535358.1, 393 aa)
  L-alanine + 2-oxoglutarate = pyruvate + L-glutamate
Not found in this genome: TyrB (COG1448)
